MapMan bin: Photosynthesis > photophosphorylation > photosystem II > repair and reassembly cycle > protease (FtsH2/8)
Species: Arabidopsis thaliana
Database: MapMan bin assignment (PLAZA 5.0)
Identifier: 1.1.1.4.2
Parent bin: Photosynthesis > photophosphorylation > photosystem II > repair and reassembly cycle

Genes assigned to this bin (2):
- FTSH8 (FTSH protease 8)
- VAR2 (FtsH extracellular protease family)
